Lipid metabolism > fatty acid biosynthesis > endoplasmic reticulum-localized fatty acid elongase (FAE) system > fatty acid elongation complex > condensing enzyme activities > 3-ketoacyl-CoA synthase (KCS)
Avicennia marina, MapMan bin assignment (PLAZA 5.0)

Identifier: 5.1.6.1.4.1
Parent bin: Lipid metabolism > fatty acid biosynthesis > endoplasmic reticulum-localized fatty acid elongase (FAE) system > fatty acid elongation complex > condensing enzyme activities

Genes assigned to this bin (23):
MSTRG.10477, MSTRG.11757, MSTRG.11769, MSTRG.1273, MSTRG.13979, MSTRG.15291, MSTRG.17381, MSTRG.18606, MSTRG.20077, MSTRG.20920, MSTRG.23568, MSTRG.24287, MSTRG.24936, MSTRG.25178, MSTRG.25844, MSTRG.25859, MSTRG.27157, MSTRG.4079, MSTRG.4080, MSTRG.7668, MSTRG.836, MSTRG.9208, MSTRG.9938
